9646 (GEMsforTrophicLevels): Carnitine shuttle (cytosolic)
Organism: Ailuropoda melanoleuca
57 reactions and 3 genes.

1. HMR_2591, EC 2.3.1.21
   CoA + O-acetylcarnitine ⇌ acetyl-CoA + L-carnitine  (cytosol)
   Genes: ENSAMEG00000002999 or CPT1A or CPT1C
   Evidence: PMID 14598172, 2351134, 6361812, 8132483

2. HMR_0159, EC 2.3.1.21
   butyryl-CoA + L-carnitine ⇌ CoA + O-butanoylcarnitine  (cytosol)
   Genes: ENSAMEG00000002999 or CPT1A or CPT1C
   Evidence: PMID 12133002, 4475632, 5810070

3. HMR_2594, EC 2.3.1.21
   CoA + O-propanoylcarnitine ⇌ L-carnitine + propanoyl-CoA  (cytosol)
   Genes: ENSAMEG00000002999 or CPT1A or CPT1C
   Evidence: PMID 12133002, 4475632, 5810070

4. HMR_2599, EC 2.3.1.21
   CoA + malonyl-carnitin ⇌ L-carnitine + malonyl-CoA  (cytosol)
   Genes: ENSAMEG00000002999 or CPT1A or CPT1C
   Evidence: PMID 1735445, 1988962, 2355017, 6361812, 7892212

5. Carnitine O-Palmitoyltransferase, EC 2.3.1.21
   CoA + dodecanoylcarnitine ⇌ lauroyl-CoA + L-carnitine  (cytosol)
   Genes: ENSAMEG00000002999 or CPT1A or CPT1C

6. HMR_2605, EC 2.3.1.21
   CoA + tridecanoylcarnitine ⇌ L-carnitine + tridecanoyl-CoA  (cytosol)
   Genes: ENSAMEG00000002999 or CPT1A or CPT1C

7. Carnitine O-Palmitoyltransferase, EC 2.3.1.21
   CoA + tetradecanoylcarnitine ⇌ L-carnitine + myristoyl-CoA  (cytosol)
   Genes: ENSAMEG00000002999 or CPT1A or CPT1C

8. Carnitine O-Palmitoyltransferase, EC 2.3.1.21
   (9E)-tetradecenoyl-CoA + L-carnitine ⇌ CoA + tetradecenoylcarnitine(5)  (cytosol)
   Genes: ENSAMEG00000002999 or CPT1A or CPT1C

9. HMR_2614, EC 2.3.1.21
   (7Z)-tetradecenoyl-CoA + L-carnitine ⇌ CoA + tetradecenoylcarnitine(7)  (cytosol)
   Genes: ENSAMEG00000002999 or CPT1A or CPT1C

10. Carnitine O-Palmitoyltransferase, EC 2.3.1.21
   5-tetradecenoyl-CoA + L-carnitine ⇌ CoA + tetradecenoylcarnitine(9)  (cytosol)
   Genes: ENSAMEG00000002999 or CPT1A or CPT1C

11. HMR_2623, EC 2.3.1.21
   CoA + pentadecanoylcarnitine ⇌ L-carnitine + pentadecanoyl-CoA  (cytosol)
   Genes: ENSAMEG00000002999 or CPT1A or CPT1C

12. HMR_2626, EC 2.3.1.21
   CoA + L-palmitoylcarnitine ⇌ L-carnitine + palmitoyl-CoA  (cytosol)
   Genes: ENSAMEG00000002999 or CPT1A or CPT1C
   Evidence: PMID 1735445, 1988962, 2355017, 6361812, 7892212, 14517221, 9691089, 11790793, 14711372, 11356169, 9344464

13. Carnitine O-Palmitoyltransferase, EC 2.3.1.21
   7-hexadecenoyl-CoA + L-carnitine ⇌ CoA + hexadecenoylcarnitine(9)  (cytosol)
   Genes: ENSAMEG00000002999 or CPT1A or CPT1C

14. HMR_2636, EC 2.3.1.21
   CoA + palmitoleoyl-carnitine ⇌ L-carnitine + palmitoleoyl-CoA  (cytosol)
   Genes: ENSAMEG00000002999 or CPT1A or CPT1C
   Evidence: PMID 1735445, 1988962, 2355017, 6361812, 7892212

15. HMR_2642, EC 2.3.1.21
   CoA + heptadecanoylcarnitine ⇌ heptadecanoyl-CoA + L-carnitine  (cytosol)
   Genes: ENSAMEG00000002999 or CPT1A or CPT1C

16. Carnitine O-Palmitoyltransferase, EC 2.3.1.21
   (10Z)-heptadecenoyl-CoA + L-carnitine ⇌ CoA + heptadecenoylcarnitine(7)  (cytosol)
   Genes: ENSAMEG00000002999 or CPT1A or CPT1C

17. Carnitine O-Palmitoyltransferase, EC 2.3.1.21
   9-heptadecenoyl-CoA + L-carnitine ⇌ CoA + heptadecenoylcarnitine(8)  (cytosol)
   Genes: ENSAMEG00000002999 or CPT1A or CPT1C

18. HMR_2654, EC 2.3.1.21
   CoA + stearoylcarnitine ⇌ L-carnitine + stearoyl-CoA  (cytosol)
   Genes: ENSAMEG00000002999 or CPT1A or CPT1C

19. Carnitine O-Palmitoyltransferase, EC 2.3.1.21
   (13Z)-octadecenoyl-CoA + L-carnitine ⇌ CoA + octadecenoylcarnitine(5)  (cytosol)
   Genes: ENSAMEG00000002999 or CPT1A or CPT1C

20. HMR_2660, EC 2.3.1.21
   CoA + octadecenoylcarnitine(7) ⇌ cis-vaccenoyl-CoA + L-carnitine  (cytosol)
   Genes: ENSAMEG00000002999 or CPT1A or CPT1C

21. HMR_2663, EC 2.3.1.21
   CoA + L-oleoylcarnitine ⇌ L-carnitine + oleoyl-CoA  (cytosol)
   Genes: ENSAMEG00000002999 or CPT1A or CPT1C
   Evidence: PMID 1735445, 1988962, 2355017, 6361812, 7892212

22. Carnitine O-Palmitoyltransferase, EC 2.3.1.21
   (9E)-octadecenoyl-CoA + L-carnitine ⇌ (9E)-octadecenoylcarnitine + CoA  (cytosol)
   Genes: ENSAMEG00000002999 or CPT1A or CPT1C

23. Carnitine O-Palmitoyltransferase, EC 2.3.1.21
   (7Z)-octadecenoyl-CoA + L-carnitine ⇌ CoA + octadecenoylcarnitine(11)  (cytosol)
   Genes: ENSAMEG00000002999 or CPT1A or CPT1C

24. HMR_2672, EC 2.3.1.21
   (6Z,9Z)-octadecadienoyl-CoA + L-carnitine ⇌ (6Z,9Z)-octadecadienoylcarnitine + CoA  (cytosol)
   Genes: ENSAMEG00000002999 or CPT1A or CPT1C

25. Carnitine O-Palmitoyltransferase, EC 2.3.1.21
   CoA + nonadecanoylcarnitine ⇌ L-carnitine + nonadecanoyl-CoA  (cytosol)
   Genes: ENSAMEG00000002999 or CPT1A or CPT1C

26. HMR_2678, EC 2.3.1.21
   CoA + eicosanoylcarnitine ⇌ eicosanoyl-CoA + L-carnitine  (cytosol)
   Genes: ENSAMEG00000002999 or CPT1A or CPT1C

27. Carnitine O-Palmitoyltransferase, EC 2.3.1.21
   (13Z)-eicosenoyl-CoA + L-carnitine ⇌ CoA + eicosenoylcarnitine(7)  (cytosol)
   Genes: ENSAMEG00000002999 or CPT1A or CPT1C

28. Carnitine O-Palmitoyltransferase, EC 2.3.1.21
   (11Z)-eicosenoyl-CoA + L-carnitine ⇌ CoA + eicosenoylcarnitine(9)  (cytosol)
   Genes: ENSAMEG00000002999 or CPT1A or CPT1C

29. Carnitine O-Palmitoyltransferase, EC 2.3.1.21
   9-eicosenoyl-CoA + L-carnitine ⇌ CoA + eicosenoylcarnitine(11)  (cytosol)
   Genes: ENSAMEG00000002999 or CPT1A or CPT1C

30. Carnitine O-Palmitoyltransferase, EC 2.3.1.21
   (8Z,11Z)-eicosadienoyl-CoA + L-carnitine ⇌ (8Z,11Z)-eicosadienoylcarnitine + CoA  (cytosol)
   Genes: ENSAMEG00000002999 or CPT1A or CPT1C

31. Carnitine O-Palmitoyltransferase, EC 2.3.1.21
   (5Z,8Z,11Z)-eicosatrienoyl-CoA + L-carnitine ⇌ (5Z,8Z,11Z)-eicosatrienoylcarnitine + CoA  (cytosol)
   Genes: ENSAMEG00000002999 or CPT1A or CPT1C

32. Carnitine O-Palmitoyltransferase, EC 2.3.1.21
   CoA + heneicosanoylcarnitine ⇌ heneicosanoyl-CoA + L-carnitine  (cytosol)
   Genes: ENSAMEG00000002999 or CPT1A or CPT1C

33. Carnitine O-Palmitoyltransferase, EC 2.3.1.21
   CoA + docosanoylcarnitine ⇌ docosanoyl-CoA + L-carnitine  (cytosol)
   Genes: ENSAMEG00000002999 or CPT1A or CPT1C

34. Carnitine O-Palmitoyltransferase, EC 2.3.1.21
   (13Z)-docosenoyl-CoA + L-carnitine ⇌ CoA + docosenoylcarnitine  (cytosol)
   Genes: ENSAMEG00000002999 or CPT1A or CPT1C

35. Carnitine O-Palmitoyltransferase, EC 2.3.1.21
   (11Z)-docosenoyl-CoA + L-carnitine ⇌ CoA + docosenoylcarnitine(11)  (cytosol)
   Genes: ENSAMEG00000002999 or CPT1A or CPT1C

36. Carnitine O-Palmitoyltransferase, EC 2.3.1.21
   CoA + octadecatrienoylcarnitine ⇌ L-carnitine + linolenoyl-CoA  (cytosol)
   Genes: ENSAMEG00000002999 or CPT1A or CPT1C

37. HMR_2714, EC 2.3.1.21
   (6Z,9Z,12Z,15Z)-octadecatetraenoyl-CoA + L-carnitine ⇌ (6Z,9Z,12Z,15Z)-octadecatetraenoylcarnitine + CoA  (cytosol)
   Genes: ENSAMEG00000002999 or CPT1A or CPT1C

38. HMR_2717, EC 2.3.1.21
   (8Z,11Z,14Z,17Z)-eicosatetraenoyl-CoA + L-carnitine ⇌ (8Z,11Z,14Z,17Z)-eicosatetraenoylcarnitine + CoA  (cytosol)
   Genes: ENSAMEG00000002999 or CPT1A or CPT1C

39. HMR_2720, EC 2.3.1.21
   (5Z,8Z,11Z,14Z,17Z)-eicosapentaenoyl-CoA + L-carnitine ⇌ (5Z,8Z,11Z,14Z,17Z)-eicosapentaenoylcarnitine + CoA  (cytosol)
   Genes: ENSAMEG00000002999 or CPT1A or CPT1C

40. HMR_2726, EC 2.3.1.21
   (7Z,10Z,13Z,16Z,19Z)-docosapentaenoyl-CoA + L-carnitine ⇌ (7Z,10Z,13Z,16Z,19Z)-docosapentaenoylcarnitine + CoA  (cytosol)
   Genes: ENSAMEG00000002999 or CPT1A or CPT1C

41. HMR_2730, EC 2.3.1.21
   (4Z,7Z,10Z,13Z,16Z,19Z)-docosahexaenoyl-CoA + L-carnitine ⇌ CoA + docosahexaenoylcarnitine  (cytosol)
   Genes: ENSAMEG00000002999 or CPT1A or CPT1C

42. Carnitine O-Palmitoyltransferase, EC 2.3.1.21
   (11Z,14Z,17Z)-eicosatrienoyl-CoA + L-carnitine ⇌ (11Z,14Z,17Z)-eicosatrienoylcarnitine + CoA  (cytosol)
   Genes: ENSAMEG00000002999 or CPT1A or CPT1C

43. Carnitine O-Palmitoyltransferase, EC 2.3.1.21
   13,16,19-docosatrienoyl-CoA + L-carnitine ⇌ 13,16,19-docosatrienoylcarnitine + CoA  (cytosol)
   Genes: ENSAMEG00000002999 or CPT1A or CPT1C

44. Carnitine O-Palmitoyltransferase, EC 2.3.1.21
   10,13,16,19-docosatetraenoyl-CoA + L-carnitine ⇌ 10,13,16,19-docosatetraenoylcarnitine + CoA  (cytosol)
   Genes: ENSAMEG00000002999 or CPT1A or CPT1C

45. HMR_2742, EC 2.3.1.21
   CoA + linoleic-carnitine ⇌ L-carnitine + linoleoyl-CoA  (cytosol)
   Genes: ENSAMEG00000002999 or CPT1A or CPT1C
   Evidence: PMID 1735445, 1988962, 2355017, 6361812, 7892212

46. HMR_2746, EC 2.3.1.21
   CoA + gamma-linolenoylcarnitine ⇌ gamma-linolenoyl-CoA + L-carnitine  (cytosol)
   Genes: ENSAMEG00000002999 or CPT1A or CPT1C

47. HMR_2752, EC 2.3.1.21
   CoA + eicosatrienoylcarnitine ⇌ dihomo-gamma-linolenoyl-CoA + L-carnitine  (cytosol)
   Genes: ENSAMEG00000002999 or CPT1A or CPT1C

48. HMR_2755, EC 2.3.1.21
   arachidonyl-carnitine + CoA ⇌ arachidonyl-CoA + L-carnitine  (cytosol)
   Genes: ENSAMEG00000002999 or CPT1A or CPT1C
   Evidence: PMID 1735445, 1988962, 2355017, 6361812, 7892212

49. HMR_2759, EC 2.3.1.21
   (7Z,10Z,13Z,16Z)-docosatetraenoyl-CoA + L-carnitine ⇌ CoA + ocosatetraenoylcarnitine  (cytosol)
   Genes: ENSAMEG00000002999 or CPT1A or CPT1C

50. HMR_2762, EC 2.3.1.21
   (4Z,7Z,10Z,13Z,16Z)-docosapentaenoyl-CoA + L-carnitine ⇌ (4Z,7Z,10Z,13Z,16Z)-docosapentaenoylcarnitine + CoA  (cytosol)
   Genes: ENSAMEG00000002999 or CPT1A or CPT1C

51. Carnitine O-Palmitoyltransferase, EC 2.3.1.21
   (11Z,14Z)-eicosadienoyl-CoA + L-carnitine ⇌ CoA + eicosadienoylcarnitine  (cytosol)
   Genes: ENSAMEG00000002999 or CPT1A or CPT1C

52. Carnitine O-Palmitoyltransferase, EC 2.3.1.21
   (13Z,16Z)-docosadienoyl-CoA + L-carnitine ⇌ (13Z,16Z)-docosadienoylcarnitine + CoA + H+  (cytosol)
   Genes: ENSAMEG00000002999 or CPT1A or CPT1C

53. Carnitine O-Palmitoyltransferase, EC 2.3.1.21
   10,13,16-docosatrienoyl-CoA + L-carnitine ⇌ 10,13,16-docosatrienoylcarnitine + CoA  (cytosol)
   Genes: ENSAMEG00000002999 or CPT1A or CPT1C

54. HMR_2877, EC 2.3.1.21
   12,15,18,21-tetracosatetraenoyl-CoA + L-carnitine ⇌ 12,15,18,21-tetracosatetraenoylcarnitine + CoA  (cytosol)
   Genes: ENSAMEG00000002999 or CPT1A or CPT1C

55. HMR_3032, EC 2.3.1.21
   CoA + L-octanoylcarnitine ⇌ L-carnitine + octanoyl-CoA  (cytosol)
   Genes: ENSAMEG00000002999 or CPT1A or CPT1C
   Evidence: PMID 1735445, 1988962, 2355017, 6361812, 7892212

56. HMR_3521
   4(R),8-dimethyl-nonanoyl-CoA + L-carnitine ⇌ 4,8-dimethylnonanoylcarnitine + CoA  (cytosol)

57. HMR_8419
   2(S),6-dimethyl-heptanoyl-CoA + L-carnitine ⇌ 2,6-dimethylheptanoyl-carnitine + CoA  (cytosol)

Genes: ENSAMEG00000002999, CPT1A, CPT1C